Organism: Simplicispira suum SC1-8, genome GCF_003008595.1 (Betaproteobacteria); 8 of 10 orthologous groups of one pathway present.

- AcoB, Pyruvate/2-oxoglutarate/acetoin dehydrogenase complex, dehydrogenase (E1) component, beta subunit (COG0022; EC 1.2.4.1): C6571_RS03625 (WP_245901374.1, 352 aa), C6571_RS15750 (WP_106447527.1, 670 aa)
- AceF, Pyruvate/2-oxoglutarate dehydrogenase complex, dihydrolipoamide acyltransferase (E2) component (COG0508; EC 2.3.1.12): C6571_RS03620 (WP_106448021.1, 439 aa), C6571_RS15110 (WP_106447416.1, 421 aa), C6571_RS15805 (WP_106447537.1, 520 aa), C6571_RS15810 (WP_106447538.1, 602 aa), C6571_RS17185 (WP_106447773.1, 620 aa), C6571_RS17190 (WP_106447774.1, 556 aa)
- PorA, Pyruvate:ferredoxin oxidoreductase or related 2-oxoacid:ferredoxin oxidoreductase, alpha subunit (COG0674; EC 1.2.7.1): C6571_RS17855 (WP_106447888.1, 610 aa)
- PorB, Pyruvate:ferredoxin oxidoreductase or related 2-oxoacid:ferredoxin oxidoreductase, beta subunit (COG1013; EC 1.2.7.1): C6571_RS17860 (WP_106447889.1, 351 aa)
- PorG, Pyruvate:ferredoxin oxidoreductase or related 2-oxoacid:ferredoxin oxidoreductase, gamma subunit (COG1014; EC 1.2.7.1): C6571_RS08765 (WP_106448133.1, 1187 aa), C6571_RS17855 (WP_106447888.1, 610 aa)
- AcoA, TPP-dependent pyruvate or acetoin dehydrogenase subunit alpha (COG1071; EC 1.2.4.1): C6571_RS03630 (WP_106445482.1, 411 aa), C6571_RS15750 (WP_106447527.1, 670 aa)
- AceE, Pyruvate dehydrogenase complex, dehydrogenase (E1) component (COG2609; EC 1.2.4.1): C6571_RS01470 (WP_106445125.1, 888 aa), C6571_RS17195 (WP_106447775.1, 904 aa)
- PDC1, TPP-dependent 2-oxoacid decarboxylase, includes indolepyruvate decarboxylase (COG3961; EC 4.1.1.1): C6571_RS06705 (WP_106446002.1, 551 aa)
Not found in this genome: PorD (COG1144), PflD (COG1882)

Pathway or system: Pyruvate oxidation.
